Organism: Candidatus Planktophila lacus, genome GCF_002287925.1 (Actinomycetota); 1 of 9 orthologous groups of one pathway present.

- LpxP, Palmitoleoyl-ACP: Kdo2-lipid-IV acyltransferase (COG1560; EC 2.3.1.242): A1s21148_RS03930 (WP_095671163.1, 296 aa)
Not found in this genome: LpxA (COG1043), LpxC (COG0774), LpxD (COG1044), LpxB (COG0763), LpxK (COG1663), KdsA (COG2877), KdsB (COG1212), KdtA (COG1519)

Pathway or system: Lipid A biosynthesis.
